Staphylococcus aureus AR_0223
=============================

Carbohydrate-active enzymes of this genome, by CAZy family (locus or protein name [GenBank protein]).
Taxonomy ID: 1280
Lineage: cellular organisms; Bacteria; Bacillati; Bacillota; Bacilli; Caryophanales; Staphylococcaceae; Staphylococcus
Glycoside Hydrolases (GH) in 15 proteins; GlycosylTransferases (GT) in 22 proteins; Polysaccharide Lyases (PL) in 1 proteins; Carbohydrate Esterases (CE) in 2 proteins; Carbohydrate-Binding Modules (CBM) in 6 proteins

GH1
  CSB79_1918 (BglA) [AWR09914.1]
  CSB79_2708 (LacG) [AWR11202.1]
GH13
  CSB79_0641 (MalA) [AWR09596.1]
  CSB79_1653 (TreC) [AWR10954.1]
GH32
  CSB79_0096 [AWR10858.1]
GH73
  CSB79_0387 [AWR11821.1]
  CSB79_1474 [AWR10804.1]
  CSB79_1106 (AtL) [AWR10863.1]
  CSB79_2256 [AWR10911.1]
  CSB79_2596 [AWR11892.1]
GH170
  CSB79_1987 [AWR09582.1]
GHnc
  CSB79_0037 [AWR11792.1]
  CSB79_0166 [AWR09759.1]
  CSB79_1795 [AWR10950.1]
  CSB79_2331 [AWR10123.1]
GT2
  CSB79_1378 [AWR09464.1]
  CSB79_1926 [AWR10132.1]
  CSB79_1441 [AWR10189.1]
  CSB79_2234 (PgaC) [AWR11136.1]
  CSB79_2337 (CrtQ) [AWR10624.1]
GT4
  CSB79_0693 (BshA) (fragment) [AWR10494.1]
  CSB79_1123 [AWR10608.1]
  CSB79_1541 [AWR10247.1]
  CSB79_2252 (GtfA) [AWR11100.1]
  CSB79_2019 [AWR10763.1]
  CSB79_1542 [AWR09820.1]
  CSB79_2016 [AWR10084.1]
  CSB79_2049 [AWR10672.1]
GT8
  CSB79_2253 (GtfB) [AWR10908.1]
GT26
  CSB79_1445 [AWR09659.1]
GT28
  CSB79_0733 (MurG) [AWR09780.1]
  CSB79_1143 (UgtP) [AWR10378.1]
GT51
  CSB79_0701 [AWR11008.1]
  CSB79_0247 (MgT) [AWR09641.1]
  CSB79_0431 [AWR10309.1]
GT119
  CSB79_1047 [AWR11301.1]
  CSB79_0049 [AWR10144.1]
PL8
  CSB79_2694 [AWR09521.1]
CE4
  CSB79_2233 (IcaB) [AWR11045.1]
CE9
  CSB79_1381 (NagA) [AWR10266.1]
CBM50
  CSB79_0672 (EbpS) [AWR09642.1]
  CSB79_0912 [AWR10362.1]
  CSB79_2069 (SpA) [AWR11346.1]
  CSB79_1329 [AWR11102.1]
CBM50+CBM50
  CSB79_1417 [AWR11673.1]
CBM50+CBM50+CBM50
  CSB79_1664 [AWR10098.1]